Organism: Alkalibacterium olivapovliticus. Proteins placed by automatic annotation (unreviewed entries).

Sub-pathway: L-seryl-tRNA(Sec) from L-serine and tRNA(Sec)
Step 1 of 1: serine--tRNA ligase (EC 6.1.1.11). Genes: serS (CLV38_12730, A0A2T0VZU9)
  tRNA(Ser) + L-serine + ATP = L-seryl-tRNA(Ser) + AMP + diphosphate + H(+) [RHEA:12292]
  tRNA(Sec) + L-serine + ATP = L-seryl-tRNA(Sec) + AMP + diphosphate + H(+) [RHEA:42580]

Pathway: selenocysteinyl-tRNA(Sec) biosynthesis (aminoacyl-trna biosynthesis) in Alkalibacterium olivapovliticus.
